Amino acid metabolism > degradation > arginine > arginase
Oryza brachyantha, MapMan bin assignment (PLAZA 5.0)

Identifier: 4.2.1.1
Parent bin: Amino acid metabolism > degradation > arginine

Genes assigned to this bin (1):
- LOC102714638 (arginase 1, mitochondrial)
